Lysine metabolism in Paenarthrobacter aurescens TC1
Subsystem of EMBL GEMs Paenarthrobacter aurescens TC1, a genome-scale metabolic model of Paenarthrobacter aurescens TC1. It holds 6 reactions and 7 genes.
The model file names no subsystems; reactions are grouped by the subsystem or pathway that their identifiers have in BiGG, VMH, KEGG or MetaCyc, so a group may be only a fragment of its pathway.

1. Lysine oxygenase (LYSMO), EC 1.13.12.2
   L-Lysine + O2 -> CO2 + H+ + H2O + 5-Aminopentanamide  (cytosol)
   Genes: WP_011773953.1

2. APENTAMAH, EC 3.5.1.30
   H2O + 5-Aminopentanamide -> 5-Aminopentanoate + Ammonia  (cytosol)
   Genes: WP_011773949.1

3. 5-aminopentanoate:2-oxoglutarate aminotransferase (APTNAT), EC 2.6.1.48
   2-Oxoglutarate + 5-Aminopentanoate <-> L-Glutamate + 5-Oxopentanoate  (cytosol)
   Genes: WP_011774628.1

4. Glutarate-semialdehyde:NAD+ oxidoreductase (OXPTNDH), EC 1.2.1.20
   H2O + NAD+ + 5-Oxopentanoate -> 2 H+ + NADH + Glutarate  (cytosol)
   Genes: WP_011773406.1 or WP_011774060.1 or ABI796_RS12160 [WP_017199737_1]

5. Glutaryl-CoA synthetase (GLCOAS), EC 6.2.1.6
   ATP + CoA + Glutarate -> ADP + Phosphate + Glutaryl-CoA  (cytosol)

6. Glutaryl-CoA dehydrogenase (citosol) (GLUTCOADHc), EC 1.3.99.7
   FAD + H+ + Glutaryl-CoA -> Crotonoyl-CoA + CO2 + FADH2  (cytosol)
   Genes: WP_043806243.1

Genes: WP_011773949.1, WP_011774628.1, WP_043806243.1, WP_011773953.1, WP_011773406.1, WP_011774060.1, ABI796_RS12160